EMBL GEMs Staphylococcus condimenti DSM 11674: Glutamate metabolism
Organism: Staphylococcus condimenti DSM 11674
3 reactions and 5 genes.
The model file names no subsystems; reactions are grouped by the subsystem or pathway that their identifiers have in BiGG, VMH, KEGG or MetaCyc, so a group may be only a fragment of its pathway.

reaction | equation | compartment | EC | gene rule | PMID
Glutamine synthetase | ATP + L-Glutamate + Ammonium => ADP + L-Glutamine + H+ + Phosphate | cytosol | 6.3.1.2 | glnA | -
Glutamate synthase  NADH2 | 2-Oxoglutarate + L-Glutamine + H+ + NADH => 2 L-Glutamate + NAD+ | cytosol | 1.4.1.14 | (EL167_RS01290 and EL167_RS12145) or (gltB and EL167_RS12145) | -
Glutamate dehydrogenase  NAD | L-Glutamate + H2O + NAD+ => 2-Oxoglutarate + H+ + NADH + Ammonium | cytosol | 1.4.1.4 | EL167_RS10035 | -

Genes: glnA, EL167_RS10035, EL167_RS01290, EL167_RS12145, gltB